Lipoprotein biosynthesis (N-acyl transfer) in Brachybacterium alimentarium

Class: Protein modification. Proteins placed by automatic annotation (unreviewed entries).

Member: apolipoprotein N-acyltransferase (EC 2.3.1.269). Genes: lnt (CIK66_15745, A0A2A3YFW8)
  N-terminal S-1,2-diacyl-sn-glyceryl-L-cysteinyl-[lipoprotein] + a glycerophospholipid = N-acyl-S-1,2-diacyl-sn-glyceryl-L-cysteinyl-[lipoprotein] + a 2-acyl-sn-glycero-3-phospholipid + H(+) [RHEA:48228]
